# Cell cycle organisation > organelle division > plastid division > peptidoglycan system > UDP-N-acetylmuramic acid formation > enzyme MurB

Organism: Anthoceros agrestis
Source: MapMan bin assignment (PLAZA 5.0)

Genes assigned to this bin (1):
- AagrBONN_evm.TU.Sc2ySwM_117.1277

Identifier: 13.6.1.8.1.2
Parent bin: Cell cycle organisation > organelle division > plastid division > peptidoglycan system > UDP-N-acetylmuramic acid formation
